Organism: Vespula germanica. Proteins placed by automatic annotation (unreviewed entries).

Sub-pathway: dimethylallyl diphosphate from isopentenyl diphosphate
Step 1 of 1: isopentenyl-diphosphate Delta-isomerase (EC 5.3.3.2). Genes: HZH68_010759 (A0A834JTP3)
  isopentenyl diphosphate = dimethylallyl diphosphate [RHEA:23284]

Pathway: dimethylallyl diphosphate biosynthesis (isoprenoid biosynthesis) in Vespula germanica.
